A KEGG organism pathway
Organism: Nocardiopsis exhalans (Prokaryotes > Bacteria > Actinomycetota > Nocardiopsis)
The steps and any description are KEGG's general ones. This genome's genes are matched to them by orthology.

Reaction sequence 1
Step 1: L-Ornithine <=> L-Glutamate 5-semialdehyde. L-Ornithine + 2-Oxoglutarate <=> L-Glutamate 5-semialdehyde + L-Glutamate (R00667, EC 2.6.1.13). Catalysed by ornithine--oxo-acid transaminase: rocD (NE857_10070).
Step 2: L-Glutamate 5-semialdehyde <=> (S)-1-Pyrroline-5-carboxylate. L-Glutamate 5-semialdehyde <=> (S)-1-Pyrroline-5-carboxylate + H2O (R03314). Non-enzymatic.
Step 3: (S)-1-Pyrroline-5-carboxylate <=> L-Proline. L-Proline + NAD+ <=> (S)-1-Pyrroline-5-carboxylate + NADH + H+ (R01248, EC 1.5.1.2). Catalysed by pyrroline-5-carboxylate reductase: proC (NE857_04610). Alternatively: L-Proline + NADP+ <=> (S)-1-Pyrroline-5-carboxylate + NADPH + H+ (R01251, EC 1.5.1.2). Catalysed by pyrroline-5-carboxylate reductase: proC.
Step 4: L-Proline => (S)-1-Pyrroline-5-carboxylate. L-Proline + Quinone <=> (S)-1-Pyrroline-5-carboxylate + Hydroquinone (R01253, EC 1.5.5.2). Catalysed by proline dehydrogenase: NE857_06325.

Reaction sequence 2
Step 1: L-Glutamate => L-Glutamyl 5-phosphate. ATP + L-Glutamate <=> ADP + L-Glutamyl 5-phosphate (R00239, EC 2.7.2.11). Catalysed by glutamate 5-kinase: proB (NE857_25435).
Step 2: L-Glutamyl 5-phosphate => L-Glutamate 5-semialdehyde. L-Glutamate 5-semialdehyde + Orthophosphate + NADP+ <=> L-Glutamyl 5-phosphate + NADPH + H+ (R03313, EC 1.2.1.41). Catalysed by glutamate-5-semialdehyde dehydrogenase: NE857_25385.
Step 3: L-Glutamate 5-semialdehyde <=> (S)-1-Pyrroline-5-carboxylate. L-Glutamate 5-semialdehyde <=> (S)-1-Pyrroline-5-carboxylate + H2O (R03314). Non-enzymatic.
Step 4: (S)-1-Pyrroline-5-carboxylate <=> L-Proline. Reaction R01251 (proC), as in step 3 of reaction sequence 1.

Reaction sequence 3 (genes listed for only part of it)
Step 1: Putrescine => N-Acetylputrescine. Reaction R01156. No gene is listed for this step.
Step 2: N-Acetylputrescine => N4-Acetylaminobutanal. N-Acetylputrescine + H2O + Oxygen <=> N4-Acetylaminobutanal + Ammonia + Hydrogen peroxide (R04025, EC 1.4.3.4). Catalysed by monoamine oxidase: NE857_06895, NE857_13895.
Step 3: N4-Acetylaminobutanal => 4-Acetamidobutanoate. N4-Acetylaminobutanal + NAD+ + H2O <=> 4-Acetamidobutanoate + NADH + H+ (R05050, EC 1.2.1.3). Catalysed by aldehyde dehydrogenase (NAD+): NE857_00685, NE857_12175, NE857_16015, NE857_24115, NE857_25655.
Step 4: 4-Acetamidobutanoate => 4-Aminobutanoate. Reaction R01987. No gene is listed for this step.

Reaction sequence 4 (genes listed for only part of it)
Step 1: L-Arginine => L-Ornithine. L-Arginine + H2O <=> L-Ornithine + Urea (R00551, EC 3.5.3.1). Catalysed by arginase: NE857_25725. Alternatively: L-Arginine + 2 H2O <=> L-Ornithine + CO2 + 2 Ammonia (R13308, EC 3.5.3.27). Catalysed by arginine dihydrolase: NE857_17725.
Step 2: L-Ornithine => Putrescine. Reaction R00670. No gene is listed for this step.

Reaction sequence 5 (genes listed for only part of it)
Step 1: L-Arginine => Agmatine. Reaction R00566. No gene is listed for this step.
Step 2: Agmatine => Putrescine. Reaction R01157. No gene is listed for this step.
Step 3: New starting compound: S-Adenosyl-L-methionine => S-Adenosylmethioninamine. S-Adenosyl-L-methionine + H+ <=> S-Adenosylmethioninamine + CO2 (R00178, EC 4.1.1.50). Catalysed by S-adenosylmethionine decarboxylase: NE857_09005.
Step 4: S-Adenosylmethioninamine + Putrescine => Spermidine. S-Adenosylmethioninamine + Putrescine <=> 5'-Methylthioadenosine + Spermidine (R01920, EC 2.5.1.16). Catalysed by spermidine synthase: NE857_05840.

Further reactions
- L-Arginine <=> Guanidinoacetate. L-Arginine + Glycine <=> L-Ornithine + Guanidinoacetate (R00565, EC 2.1.4.1). Catalysed by glycine amidinotransferase: NE857_02065.
- L-Glutamate 5-semialdehyde => L-Glutamate. L-Glutamate 5-semialdehyde + NADP+ + H2O <=> L-Glutamate + NADPH + H+ (R13148, EC 1.2.1.88). Catalysed by 1-pyrroline-5-carboxylate dehydrogenase: pruA (NE857_06320).
- 4-Guanidinobutanamide => 4-Guanidinobutanoate. 4-Guanidinobutanamide + H2O <=> 4-Guanidinobutanoate + Ammonia (R03180, EC 3.5.1.4). Catalysed by amidase: NE857_14320, NE857_15485, NE857_16855, NE857_25685.
- 4-Aminobutanoate => 4-Guanidinobutanoate. L-Arginine + 4-Aminobutanoate <=> L-Ornithine + 4-Guanidinobutanoate (R01989, EC 2.1.4.1). Catalysed by glycine amidinotransferase: NE857_02065.
- Agmatine => N-Carbamoylputrescine. Agmatine + H2O <=> N-Carbamoylputrescine + Ammonia (R01416, EC 3.5.3.12). Catalysed by agmatine deiminase: NE857_15490.
- Putrescine => 4-Aminobutyraldehyde. Putrescine + Oxygen + H2O <=> 4-Aminobutyraldehyde + Ammonia + Hydrogen peroxide (R01151, EC 1.4.3.10). Catalysed by putrescine oxidase: NE857_15500.
- 4-Aminobutyraldehyde => 4-Aminobutanoate. 4-Aminobutyraldehyde + NADP+ + H2O <=> 4-Aminobutanoate + NADPH + H+ (R01986, EC 1.2.1.3). Catalysed by aldehyde dehydrogenase (NAD+): NE857_00685, NE857_12175, NE857_16015, NE857_24115, NE857_25655.
- 4-Aminobutyraldehyde => 4-Aminobutanoate. 4-Aminobutyraldehyde + NAD+ + H2O <=> 4-Aminobutanoate + NADH + H+ (R02549, EC 1.2.1.3). Catalysed by aldehyde dehydrogenase (NAD+): NE857_00685, NE857_12175, NE857_16015, NE857_24115, NE857_25655.
- Putrescine => N-Acetylputrescine. Acetyl-CoA + Putrescine <=> CoA + N-Acetylputrescine (R01154, EC 2.3.1.57). Catalysed by diamine N-acetyltransferase: NE857_26645.
- Putrescine => 4-Aminobutyraldehyde. Putrescine + Pyruvate <=> 4-Aminobutyraldehyde + L-Alanine (R08714, EC 2.6.1.113). Catalysed by putrescine---pyruvate transaminase: NE857_23230.
- Creatinine => N-Methylhydantoin. Creatinine + H2O <=> N-Methylhydantoin + Ammonia (R02922, EC 3.5.4.21). Catalysed by cytosine/creatinine deaminase: NE857_21080.
- L-Glutamate 5-semialdehyde => L-Glutamate. L-Glutamate 5-semialdehyde + NAD+ + H2O <=> L-Glutamate + NADH + H+ (R00245, EC 1.2.1.88). Catalysed by 1-pyrroline-5-carboxylate dehydrogenase: pruA.
- (S)-1-Pyrroline-5-carboxylate => L-Glutamate. (S)-1-Pyrroline-5-carboxylate + NAD+ + 2 H2O <=> L-Glutamate + NADH + H+ (R00707, EC 1.2.1.88). Catalysed by 1-pyrroline-5-carboxylate dehydrogenase: pruA.
- L-1-Pyrroline-3-hydroxy-5-carboxylate => Hydroxyproline. Hydroxyproline + NAD+ <=> L-1-Pyrroline-3-hydroxy-5-carboxylate + NADH + H+ (R03291, EC 1.5.1.2). Catalysed by pyrroline-5-carboxylate reductase: proC.
- L-1-Pyrroline-3-hydroxy-5-carboxylate => Hydroxyproline. Hydroxyproline + NADP+ <=> L-1-Pyrroline-3-hydroxy-5-carboxylate + NADPH + H+ (R03293, EC 1.5.1.2). Catalysed by pyrroline-5-carboxylate reductase: proC.
- L-4-Hydroxyglutamate semialdehyde => L-erythro-4-Hydroxyglutamate. L-erythro-4-Hydroxyglutamate + NADH + H+ <=> L-4-Hydroxyglutamate semialdehyde + NAD+ + H2O (R05051, EC 1.2.1.88). Catalysed by 1-pyrroline-5-carboxylate dehydrogenase: pruA.
- L-erythro-4-Hydroxyglutamate => (4R)-4-Hydroxy-2-oxoglutarate. L-erythro-4-Hydroxyglutamate + 2-Oxoglutarate <=> (4R)-4-Hydroxy-2-oxoglutarate + L-Glutamate (R05052, EC 2.6.1.1). Catalysed by aspartate aminotransferase: NE857_05150, NE857_10035; aspartate aminotransferase: NE857_18455.
- L-1-Pyrroline-3-hydroxy-5-carboxylate => L-erythro-4-Hydroxyglutamate. L-1-Pyrroline-3-hydroxy-5-carboxylate + NAD+ + 2 H2O <=> L-erythro-4-Hydroxyglutamate + NADH + H+ (R04444, EC 1.2.1.88). Catalysed by 1-pyrroline-5-carboxylate dehydrogenase: pruA.
- L-1-Pyrroline-3-hydroxy-5-carboxylate => L-erythro-4-Hydroxyglutamate. L-1-Pyrroline-3-hydroxy-5-carboxylate + NADP+ + 2 H2O <=> L-erythro-4-Hydroxyglutamate + NADPH + H+ (R04445, EC 1.2.1.88). Catalysed by 1-pyrroline-5-carboxylate dehydrogenase: pruA.
- Peptide => L-Proline. Peptide + H2O <=> L-Proline + Peptide (R00135, EC 3.4.11.5). Catalysed by proline iminopeptidase: pip (NE857_08440), pip (NE857_16235).

Other genes on the map
- speB (NE857_17700): agmatinase [K25365; EC 3.5.3.7, 3.5.3.10]
- NE857_15560: creatininase family protein

Name of this pathway: Arginine and proline metabolism - Nocardiopsis exhalans
KEGG pathway nex00330
Class: Metabolism > Amino acid metabolism

Modules complete in this genome
- GABA biosynthesis, eukaryotes, putrescine => GABA (M00135)
- Proline biosynthesis, glutamate => proline (M00015)
- Proline degradation, proline => glutamate (M00970)
- Proline metabolism (M00972)
